Pathway: Histidine metabolism - Methanothrix thermoacetophila
KEGG pathway mtp00340
Organism: Methanothrix thermoacetophila (Prokaryotes > Archaea > Methanobacteriota > Methanothrix)
Projected from a reference pathway through KEGG orthologs, so not all of it need apply to this organism.
Class: Metabolism > Amino acid metabolism

Histidine biosynthesis, PRPP => histidine (module M00026, partly present):
1. 5-Phospho-alpha-D-ribose 1-diphosphate <=> 1-(5-Phospho-D-ribosyl)-ATP. 1-(5-Phospho-D-ribosyl)-ATP + Diphosphate <=> ATP + 5-Phospho-alpha-D-ribose 1-diphosphate (R01071, EC 2.4.2.17). Catalysed by ATP phosphoribosyltransferase: Mthe_0080.
2. 1-(5-Phospho-D-ribosyl)-ATP => Phosphoribosyl-AMP. Reaction R04035. No gene is listed for this step.
3. Phosphoribosyl-AMP => 5-(5-Phospho-D-ribosylaminoformimino)-1-(5-phosphoribosyl)-imidazole-4-carboxamide. Phosphoribosyl-AMP + H2O <=> 5-(5-Phospho-D-ribosylaminoformimino)-1-(5-phosphoribosyl)-imidazole-4-carboxamide (R04037, EC 3.5.4.19). Catalysed by phosphoribosyl-AMP cyclohydrolase: Mthe_1155.
4. 5-(5-Phospho-D-ribosylaminoformimino)-1-(5-phosphoribosyl)-imidazole-4-carboxamide <=> N-(5'-Phospho-D-1'-ribulosylformimino)-5-amino-1-(5''-phospho-D-ribosyl)-4-imidazolecarboxamide (R04640, EC 5.3.1.16). Catalysed by phosphoribosylformimino-5-aminoimidazole carboxamide ribotide isomerase: Mthe_0347, Mthe_1003.
5. N-(5'-Phospho-D-1'-ribulosylformimino)-5-amino-1-(5''-phospho-D-ribosyl)-4-imidazolecarboxamide => D-erythro-1-(Imidazol-4-yl)glycerol 3-phosphate. N-(5'-Phospho-D-1'-ribulosylformimino)-5-amino-1-(5''-phospho-D-ribosyl)-4-imidazolecarboxamide + L-Glutamine <=> D-erythro-1-(Imidazol-4-yl)glycerol 3-phosphate + 1-(5'-Phosphoribosyl)-5-amino-4-imidazolecarboxamide + L-Glutamate (R04558, EC 4.3.2.10). Catalysed by imidazole glycerol-phosphate synthase subunit HisF: Mthe_1430, Mthe_1506; imidazole glycerol-phosphate synthase subunit HisH: Mthe_1507.
6. D-erythro-1-(Imidazol-4-yl)glycerol 3-phosphate => 3-(Imidazol-4-yl)-2-oxopropyl phosphate. D-erythro-1-(Imidazol-4-yl)glycerol 3-phosphate <=> 3-(Imidazol-4-yl)-2-oxopropyl phosphate + H2O (R03457, EC 4.2.1.19). Catalysed by imidazoleglycerol-phosphate dehydratase: Mthe_1015, Mthe_1585.
7. 3-(Imidazol-4-yl)-2-oxopropyl phosphate <=> L-Histidinol phosphate. L-Histidinol phosphate + 2-Oxoglutarate <=> 3-(Imidazol-4-yl)-2-oxopropyl phosphate + L-Glutamate (R03243, EC 2.6.1.9). Catalysed by histidinol-phosphate aminotransferase: Mthe_0312, Mthe_1263.
8. L-Histidinol phosphate => L-Histidinol. Reaction R03013. No gene is listed for this step.
9. L-Histidinol => L-Histidinal. L-Histidinol + NAD+ <=> L-Histidinal + NADH + H+ (R03012, EC 1.1.1.23). Catalysed by histidinol dehydrogenase: Mthe_0843.
10. L-Histidinal => L-Histidine. L-Histidinal + H2O + NAD+ <=> L-Histidine + NADH + H+ (R01163, EC 1.1.1.23). Catalysed by histidinol dehydrogenase: Mthe_0843.
